Organism: Tenacibaculum aiptasiae. Proteins placed by automatic annotation (unreviewed entries).

Sub-pathway: thiamine phosphate from 4-amino-2-methyl-5-diphosphomethylpyrimidine and 4-methyl-5-(2-phosphoethyl)-thiazole
Step 1 of 1: thiamine phosphate synthase (EC 2.5.1.3). Genes: thiE (F7018_11835, A0A7J5AC52)
  4-methyl-5-(2-phosphooxyethyl)-thiazole + 4-amino-2-methyl-5-(diphosphooxymethyl)pyrimidine + H(+) = thiamine phosphate + diphosphate [RHEA:22328]
  2-[(2R,5Z)-2-carboxy-4-methylthiazol-5(2H)-ylidene]ethyl phosphate + 4-amino-2-methyl-5-(diphosphooxymethyl)pyrimidine + 2 H(+) = thiamine phosphate + CO2 + diphosphate [RHEA:47844]
  2-(2-carboxy-4-methylthiazol-5-yl)ethyl phosphate + 4-amino-2-methyl-5-(diphosphooxymethyl)pyrimidine + 2 H(+) = thiamine phosphate + CO2 + diphosphate [RHEA:47848]

Sub-pathway: thiamine diphosphate from thiamine phosphate
Step 1 of 1: thiamine-phosphate kinase (EC 2.7.4.16). Genes: thiL (F7018_02575, A0A7J5AT09)
  thiamine phosphate + ATP = thiamine diphosphate + ADP [RHEA:15913]

Not placed at a step:
Member: phosphomethylpyrimidine synthase (EC 4.1.99.17). Genes: thiC (F7018_11850, A0A7J5AC75)
  5-amino-1-(5-phospho-beta-D-ribosyl)imidazole + S-adenosyl-L-methionine = 4-amino-2-methyl-5-(phosphooxymethyl)pyrimidine + CO + 5'-deoxyadenosine + formate + L-methionine + 3 H(+) [RHEA:24840]
Member: thiazole synthase (EC 2.8.1.10). Genes: thiG (F7018_11830, A0A7J5AC95)
  [ThiS sulfur-carrier protein]-C-terminal-Gly-aminoethanethioate + 2-iminoacetate + 1-deoxy-D-xylulose 5-phosphate = [ThiS sulfur-carrier protein]-C-terminal Gly-Gly + 2-[(2R,5Z)-2-carboxy-4-methylthiazol-5(2H)-ylidene]ethyl phosphate + 2 H2O + H(+) [RHEA:26297]

Pathway: thiamine diphosphate biosynthesis (cofactor biosynthesis) in Tenacibaculum aiptasiae.
